Mureine biosynthesis in Halostagnicola larsenii XH-48

Genome GCF_000517625.1 (Euryarchaeota); 1 of 11 orthologous groups present.

- MurD, UDP-N-acetylmuramoylalanine-D-glutamate ligase (COG0771; EC 6.3.2.9): HALLA_RS10550 (WP_049953311.1, 425 aa)
  UDP-N-acetyl-alpha-D-muramoyl-L-alanine + D-glutamate + ATP = UDP-N-acetyl-alpha-D-muramoyl-L-alanyl-D-glutamate + ADP + phosphate + H(+)
Not found in this genome: MurA (COG0766), MurB (COG0812), MurC (COG0773), MurE (COG0769), MurF (COG0770), Rfe (COG0472), MurG (COG0707), MurI (COG0796), DdlA (COG1181), Alr (COG0787)
